Organism: Amazona guildingii. Proteins placed by automatic annotation (unreviewed entries).

Member: 4-hydroxybenzoate polyprenyltransferase (EC 2.5.1.39). Genes: Ubiad1 (AMAGUI_R13731, A0A7L0ML84)
  menadiol + (2E,6E,10E)-geranylgeranyl diphosphate = menaquinol-4 + diphosphate [RHEA:74083]
  all-trans-decaprenyl diphosphate + 4-hydroxybenzoate = 4-hydroxy-3-(all-trans-decaprenyl)benzoate + diphosphate [RHEA:44564]

Pathway: menaquinone biosynthesis (quinol/quinone metabolism) in Amazona guildingii.
